Target: A6K5R6
Organism: Rattus norvegicus (translated from human by orthology)
Identifier: A6K5R6

Regulation collected from pathway and interaction resources:
1. A6K5R6 acts on A6K5R6 [DIP, HINT, HPRD, IntAct, Kinexus, Lit-BM-17; PMID 19556541, 21622852, 20168298, 27768895, 27991905, 28092368, 29899465, 30093605, 31806353, 32332171, 38483987, 9192675, 12058027]
2. Trpc1 activates A6K5R6 [HINT, HPRD, IntAct, Lit-BM-17, TRIP; PMID 10097141, 25114176, 14530267, 18323855, 19193631, 19850920, 20682256]
3. Trpv4 (Transient receptor potential cation channel subfamily V member 4) activates A6K5R6 [TRIP; PMID 18695040, 20682256, 23977387, 25114176]
4. A0A8I5ZXM5 acts on A6K5R6 [PhosphoSite, RLIMS-P, iPTMnet; PMID 23390129, 26269590, 21670214]
5. Csnk2a1 (Casein kinase II subunit alpha) activates A6K5R6 [HPRD, PhosphoNetworks, PhosphoSite, SIGNOR, iPTMnet, phosphoELM; PMID 14742446, 23838289]
6. Gsk3a (Glycogen synthase kinase-3 alpha) acts on A6K5R6 [PhosphoSite, SIGNOR, iPTMnet; PMID 16551655]
7. Prkaca acts on A6K5R6 [PhosphoSite, TRIP, iPTMnet; PMID 23390129]
8. Prkca acts on A6K5R6 [Kinexus; PMID 12058027]
9. Prkce acts on A6K5R6 [Kinexus; PMID 12058027]
10. Prkch (Protein kinase C eta type) acts on A6K5R6 [Kinexus; PMID 12058027]
11. Prkd1 (Serine/threonine-protein kinase D1) activates A6K5R6 [RLIMS-P, SIGNOR, iPTMnet; PMID 20881056]
12. Prkd2 (Serine/threonine-protein kinase D2) activates A6K5R6 [PhosphoSite, SIGNOR, iPTMnet; PMID 20881056]
13. Stx5 (Syntaxin-5) inhibits A6K5R6 [TRIP; PMID 18836075]
14. Signalling regulators without a cited paper, each acts on A6K5R6: F1LZV1, Mylk [PhosphoPoint]
15. A0A0G2JSI8 regulates transcription of A6K5R6 [HTRIdb; PMID 20610535]
16. Egr1 induces transcription of A6K5R6 [ExTRI, NTNU.Curated, PAZAR, DoRothEA confidence D; PMID 9359835]
17. Binding partners, no direction known: Cd2ap [HPRD, TRIP; PMID 10913159]; Diaph1 [HPRD, SPIKE; PMID 15123714, 18388856]; Hax1 [HPRD, TRIP; PMID 10760273]; Id2 [IntAct, TRIP; PMID 16311606]; Pacs1 [HPRD, TRIP; PMID 15692563]; Pacs2 [HPRD, TRIP; PMID 15692563]; Pkd1 [DIP, HINT, HPRD, IntAct, Lit-BM-17, MPPI; PMID 19556541, 21642537, 10097141, 11901144, 20168298, 21126580, 30093605, 9192675]